Organism: Prosthecobacter debontii. Proteins placed by automatic annotation (unreviewed entries).

Sub-pathway: (S)-malate from fumarate
Step 1 of 1: fumarate hydratase (EC 4.2.1.2). Genes: fumC (SAMN02745166_00793, A0A1T4WWG0)
  (S)-malate = fumarate + H2O [RHEA:12460]

Sub-pathway: isocitrate from oxaloacetate
Step 1 of 2: citrate synthase (unknown stereospecificity) (EC 2.3.3.16); citrate (Si)-synthase (EC 2.3.3.1); 2-methylcitrate synthase (EC 2.3.3.5). Genes: SAMN02745166_01897 (A0A1T4XTQ4)
  oxaloacetate + acetyl-CoA + H2O = citrate + CoA + H(+) [RHEA:16845]
  propanoyl-CoA + oxaloacetate + H2O = (2S,3S)-2-methylcitrate + CoA + H(+) [RHEA:23780]
Step 2 of 2: aconitate hydratase (EC 4.2.1.3). Genes: SAMN02745166_04972 (A0A1T4Z3G3)
  citrate = D-threo-isocitrate [RHEA:10336]

Sub-pathway: succinate from succinyl-CoA (ligase route)
Step 1 of 1: succinate--CoA ligase (ADP-forming) (EC 6.2.1.5); succinate--CoA ligase (GDP-forming) (EC 6.2.1.4). Genes: sucD (SAMN02745166_01546, A0A1T4XHU9), sucC (SAMN02745166_04755, A0A1T4Z298)
  succinate + ATP + CoA = succinyl-CoA + ADP + phosphate [RHEA:17661]
  GTP + succinate + CoA = succinyl-CoA + GDP + phosphate [RHEA:22120]

Pathway: tricarboxylic acid cycle (carbohydrate metabolism) in Prosthecobacter debontii.
